Carbamoyl phosphate degradation in Enterococcus caccae ATCC BAA-1240

Class: Metabolic intermediate metabolism. Proteins placed by automatic annotation (unreviewed entries).

Sub-pathway: CO(2) and NH(3) from carbamoyl phosphate
Step 1 of 1: carbamate kinase (EC 2.7.2.2). Genes: UC7_03134 (R3TPE5), UC7_02849 (R3TPR7)
  hydrogencarbonate + NH4(+) + ATP = carbamoyl phosphate + ADP + H2O + H(+) [RHEA:10152]
